Purine nucleoside salvage in Occultella aeris

Class: Purine metabolism. Proteins placed by automatic annotation (unreviewed entries).

Member: purine-nucleoside phosphorylase (EC 2.4.2.1). Genes: punA (HALOF300_03112, A0A7M4DLU5)
  a purine 2'-deoxy-D-ribonucleoside + phosphate = a purine nucleobase + 2-deoxy-alpha-D-ribose 1-phosphate [RHEA:36431]
